AGORA2 Phascolarctobacterium succinatutens YIT 12067: Glyoxylate and dicarboxylate metabolism
Organism: Phascolarctobacterium succinatutens YIT 12067
6 reactions and 5 genes.
Reactions are grouped by the subsystem they have in other AGORA2 strains.

1. Phosphoglycolate Phosphatase, EC 3.1.3.18
   2-phosphonatoglycolate(3-) + H2O -> glycolate + phosphate  (cytoplasm)
   Genes: 626939.3.peg.1555 or 626939.3.peg.45

2. Glycolate oxidase, EC 1.1.3.15
   glycolate + O2 -> glyoxylate + Hydrogen peroxide  (cytoplasm)
   Genes: 626939.3.peg.905

3. Glycolate oxidase, EC 1.1.3.15
   glycolate + Ubiquinone-8 -> glyoxylate + Ubiquinol-8  (cytoplasm)
   Genes: 626939.3.peg.905

4. Glycolate oxidase, EC 1.1.3.15
   glycolate + Menaquinone 8 -> glyoxylate + Menaquinol 8  (cytoplasm)
   Genes: 626939.3.peg.905

5. Glycolate oxidase, EC 1.1.3.15
   2-Demethylmenaquinone 8 + glycolate -> 2-Demethylmenaquinol 8 + glyoxylate  (cytoplasm)
   Genes: 626939.3.peg.905

6. L(+)-tartrate dehydratase, EC 4.2.1.32
   L-tartrate -> H2O + Oxaloacetate  (cytoplasm)
   Genes: 626939.3.peg.592 and 626939.3.peg.593

Genes: 626939.3.peg.905, 626939.3.peg.1555, 626939.3.peg.45, 626939.3.peg.592, 626939.3.peg.593